Organism: Lobosporangium transversale. Proteins placed by automatic annotation (unreviewed entries).

Other members. Genes: BCR41DRAFT_376702 (A0A1Y2GYX3), BCR41DRAFT_392709 (A0A1Y2H0Y1)

Pathway: D-erythroascorbate biosynthesis (cofactor biosynthesis) in Lobosporangium transversale.
